Tetrahydrofolate biosynthesis in Natrinema salifodinae

Class: Cofactor biosynthesis. Proteins placed by automatic annotation (unreviewed entries).

Sub-pathway: 2-amino-4-hydroxy-6-hydroxymethyl-7,8-dihydropteridine diphosphate from 7,8-dihydroneopterin triphosphate
Step 3 of 4: dihydroneopterin aldolase (EC 4.1.2.25). Genes: mptD (SAMN05216285_2054, A0A1I0NSN5)
  7,8-dihydroneopterin = 6-hydroxymethyl-7,8-dihydropterin + glycolaldehyde [RHEA:10540]
Step 4 of 4: 2-amino-4-hydroxy-6-hydroxymethyldihydropteridine diphosphokinase (EC 2.7.6.3). Genes: mptE (SAMN05216285_4076, A0A1I0QWW1)
  6-hydroxymethyl-7,8-dihydropterin + ATP = (7,8-dihydropterin-6-yl)methyl diphosphate + AMP + H(+) [RHEA:11412]
